A KEGG organism pathway
Organism: Cryobacterium arcticum (Prokaryotes > Bacteria > Actinomycetota > Cryobacterium)
Genes are placed on KEGG's reference pathway by orthology. The organism may not use every step.

Reactions
- Thiamin monophosphate => Thiamin diphosphate. ATP + Thiamin monophosphate <=> ADP + Thiamin diphosphate (R00617, EC 2.7.4.16). Catalysed by thiamine-monophosphate kinase: PA27867_2134.
- Thiamin monophosphate => Thiamine. Thiamin monophosphate + H2O <=> Thiamine + Orthophosphate (R02135, EC 3.1.3.1, 3.1.3.100). Catalysed by alkaline phosphatase: PA27867_0952; ribosome biogenesis GTPase / thiamine phosphate phosphatase: PA27867_0690.
- Thiamin diphosphate => Thiamin monophosphate. Thiamin diphosphate + H2O <=> Thiamin monophosphate + Orthophosphate (R00615, EC 3.6.1.-). Catalysed by ribosome biogenesis GTPase / thiamine phosphate phosphatase: PA27867_0690.
- Thiamin diphosphate => Thiamin triphosphate. Thiamin diphosphate + ADP <=> Thiamin triphosphate + AMP (R11319, EC 2.7.4.3). Catalysed by adenylate kinase: PA27867_2940.
- D-Glyceraldehyde 3-phosphate + Pyruvate => 1-Deoxy-D-xylulose 5-phosphate. Pyruvate + D-Glyceraldehyde 3-phosphate <=> 1-Deoxy-D-xylulose 5-phosphate + CO2 (R05636, EC 2.2.1.7). Catalysed by 1-deoxy-D-xylulose-5-phosphate synthase: PA27867_1910.
- [Enzyme]-cysteine + L-Cysteine => [Enzyme]-S-sulfanylcysteine. [Enzyme]-cysteine + L-Cysteine <=> [Enzyme]-S-sulfanylcysteine + L-Alanine (R07460, EC 2.8.1.7). Catalysed by cysteine desulfurase: PA27867_0905, PA27867_2034.

Name of this pathway: Thiamine metabolism - Cryobacterium arcticum
KEGG pathway cart00730
Class: Metabolism > Metabolism of cofactors and vitamins
